MapMan bin: Carbohydrate metabolism > mannose metabolism > phosphomannomutase
Species: Oryza brachyantha
Database: MapMan bin assignment (PLAZA 5.0)
Identifier: 3.6.2
Parent bin: Carbohydrate metabolism > mannose metabolism

Genes assigned to this bin (2):
- LOC102721461 (phosphomannomutase/phosphoglucomutase)
- LOC102704346 (phosphomannomutase/phosphoglucomutase)
